# Streptomycin biosynthesis - Paraburkholderia sp. SOS3
KEGG pathway para00521
Organism: Paraburkholderia sp. SOS3 (Prokaryotes > Bacteria > Betaproteobacteria > Paraburkholderia)
Projected from a reference pathway through KEGG orthologs, so not all of it need apply to this organism.
Class: Metabolism > Biosynthesis of other secondary metabolites

Streptomycin is an aminocyclitol-aminoglycoside antibiotic produced by Streptomyces griseus. Streptomycin consists of aminocyclitol (streptidine), 6-deoxyhexose (streptose), and N-methyl-L-glucosamine moieties, which are formed by independent biosynthetic pathways. All of the moieties are derived from D-glucose. The streptidine moiety is synthesized via myo-inositol, which is then oxidized at C-1 and transaminated to give scyllo-inosamine. After phosphorylation, the compound is transamidinated by arginine. The same procedure is repeated at the C-3 position. The streptose moiety is made from D-glucose via a dTDP-glucose pathway. The exact biosynthetic route for the N-methyl-L-glucosamine moiety is unknown, though the biosynthetic gene cluster have been proposed.

[dTDP-L-Rha biosynthesis, Glc-1P => dTDP-L-Rha (module M00793, complete in this genome)]
1. D-Glucose 1-phosphate => dTDP-glucose. dTTP + D-Glucose 1-phosphate <=> Diphosphate + dTDP-glucose (R02328, EC 2.7.7.24). Catalysed by glucose-1-phosphate thymidylyltransferase: BTO02_06940.
2. dTDP-glucose => dTDP-4-oxo-6-deoxy-D-glucose. dTDP-glucose <=> dTDP-4-oxo-6-deoxy-D-glucose + H2O (R06513, EC 4.2.1.46). Catalysed by dTDP-glucose 4,6-dehydratase: BTO02_06935.
3. dTDP-4-oxo-6-deoxy-D-glucose <=> dTDP-4-dehydro-beta-L-rhamnose (R06514, EC 5.1.3.13). Catalysed by dTDP-4-dehydrorhamnose 3,5-epimerase: BTO02_06945.
4. dTDP-4-dehydro-beta-L-rhamnose => dTDP-L-rhamnose. dTDP-L-rhamnose + NADP+ <=> dTDP-4-dehydro-beta-L-rhamnose + NADPH + H+ (R02777, EC 1.1.1.133). Catalysed by dTDP-4-dehydrorhamnose reductase: BTO02_14160, BTO02_06950.

[Further reactions]
  D-Glucose 1-phosphate <=> D-Glucose 6-phosphate (R08639, EC 5.4.2.2). Catalysed by phosphomannomutase / phosphoglucomutase: BTO02_07230.
  1D-myo-Inositol 3-phosphate => myo-Inositol. 1D-myo-Inositol 3-phosphate + H2O <=> myo-Inositol + Orthophosphate (R01187, EC 3.1.3.25). Catalysed by myo-inositol-1(or 4)-monophosphatase: BTO02_09385, BTO02_14770.
  myo-Inositol => 2,4,6/3,5-Pentahydroxycyclohexanone. myo-Inositol + NAD+ <=> 2,4,6/3,5-Pentahydroxycyclohexanone + NADH + H+ (R01183, EC 1.1.1.18). Catalysed by myo-inositol 2-dehydrogenase / D-chiro-inositol 1-dehydrogenase: BTO02_14715, BTO02_14720.
  D-Glucose => D-Glucose 6-phosphate. ATP + D-Glucose <=> ADP + D-Glucose 6-phosphate (R00299, EC 2.7.1.2). Catalysed by glucokinase: BTO02_05230.

[Compounds on the reference map, across all species]
D-Glucose; D-Glucose 6-phosphate; D-Glucose 1-phosphate; myo-Inositol; Streptomycin; dTDP-4-dehydro-beta-L-rhamnose; 2,4,6/3,5-Pentahydroxycyclohexanone; dTDP-glucose; Streptidine 6-phosphate; Streptomycin 6-phosphate; 1-Amino-1-deoxy-scyllo-inositol; Dihydrostreptomycin 6-phosphate; 1-Amino-1-deoxy-scyllo-inositol 4-phosphate; 1-Guanidino-1-deoxy-scyllo-inositol 4-phosphate; 1D-1-Guanidino-3-amino-1,3-dideoxy-scyllo-inositol; dTDP-L-rhamnose; dTDP-L-dihydrostreptose; 1D-myo-Inositol 3-phosphate; 1-Guanidino-1-deoxy-scyllo-inositol; 1D-1-Guanidino-1-deoxy-3-dehydro-scyllo-inositol; O-(1->4)-alpha-L-Dihydrostreptosyl-streptidine 6-phosphate; NDP-N-methyl-L-glucosamine; N1-Amidinostreptamine 6-phosphate; dTDP-4-oxo-6-deoxy-D-glucose

[Modules complete in this genome]
  dTDP-L-Rha biosynthesis, Glc-1P => dTDP-L-Rha (M00793)

[Related pathways]
  Polyketide sugar unit biosynthesis
